# Photosynthesis > photophosphorylation > cyclic electron flow > PGR5-PGRL1 complex > component PGR5

Organism: Eucalyptus grandis
Source: MapMan bin assignment (PLAZA 5.0)

Genes assigned to this bin (1):
- LOC104414439 (protein PROTON GRADIENT REGULATION 5, chloroplastic)

Identifier: 1.1.6.1.1
Parent bin: Photosynthesis > photophosphorylation > cyclic electron flow > PGR5-PGRL1 complex
